Organism: Ohtaekwangia koreensis. Proteins placed by automatic annotation (unreviewed entries).

Sub-pathway: protoheme from protoporphyrin-IX
Step 1 of 1: protoporphyrin ferrochelatase (EC 4.98.1.1); coproporphyrin ferrochelatase (EC 4.99.1.9). Genes: hemH (SAMN05660236_2700, A0A1T5L8I0)
  heme b + 2 H(+) = protoporphyrin IX + Fe(2+) [RHEA:22584]
  Fe-coproporphyrin III + 2 H(+) = coproporphyrin III + Fe(2+) [RHEA:49572]

Pathway: protoheme biosynthesis (porphyrin-containing compound metabolism) in Ohtaekwangia koreensis.
